Pathway: Sulfur relay system - Parastagonospora nodorum
KEGG pathway pno04122
Organism: Parastagonospora nodorum (Eukaryotes > Fungi > Ascomycetes > Dothideomycetes)
The steps and any description are KEGG's general ones. This genome's genes are matched to them by orthology.
Class: Genetic Information Processing > Folding, sorting and degradation

Interactions and regulation (reference wiring, genes placed by orthology):
Key: -> activation, -| inhibition, => induced expression, =| repressed expression, --- binding, -+- dissociation, ..> indirect effect, -/- lost interaction, ... state change.
SNOG_16163 [iscS] -> SNOG_00875 [TST]
SNOG_00875 [TST] -> SNOG_14150 [MOCS3]
SNOG_06610 [CTU1] -> SNOG_10193 [CTU2]
SNOG_16163 [iscS] -> SNOG_14150 [MOCS3]
SNOG_16103 [URM1] -> SNOG_14150 [MOCS3]; SNOG_07588 [AHP1]
SNOG_00201 [MOCS2B] --- SNOG_14150 [MOCS3]; SNOG_00596 [MOCS2A]

Genes:
SNOG_16163: hypothetical protein [K04487; EC 2.8.1.7]
SNOG_00875: hypothetical protein [K01011; EC 2.8.1.1, 2.8.1.2]
SNOG_16103: hypothetical protein [K12161]
SNOG_14150: hypothetical protein [K11996; EC 2.7.7.80, 2.8.1.11]
SNOG_06610: hypothetical protein [K14168; EC 2.7.7.-]
SNOG_10193: hypothetical protein [K14169]
SNOG_07588: hypothetical protein [K14171; EC 1.11.1.24]
SNOG_00596: hypothetical protein [K21232]
SNOG_00201: hypothetical protein [K03635; EC 2.8.1.12]
SNOG_02350: hypothetical protein [K03639; EC 4.1.99.22]
